Organism: Hermetia illucens. Proteins placed by automatic annotation (unreviewed entries).

Member: dihydropyrimidine dehydrogenase (NADP(+)) (EC 1.3.1.2). Genes: HERILL_LOCUS13449 (A0A7R8V2J4)
  5,6-dihydrouracil + NADP(+) = uracil + NADPH + H(+) [RHEA:18093]

Pathway: beta-alanine biosynthesis (amino-acid biosynthesis) in Hermetia illucens.
